# LOC104804133 targets

Organism: Tarenaya hassleriana
Source: PlantRegMap
Method: promoter scan with the factor's binding motif, no further support

Genes with the motif in their promoter (492):
LOC104798400, LOC104798428, LOC104798573, LOC104798574, LOC104798592, LOC104798614, LOC104798627, LOC104798676, LOC104798777, LOC104798875, LOC104798917, LOC104798986, LOC104799065, LOC104799094, LOC104799125, LOC104799155, LOC104799196, LOC104799221, LOC104799249, LOC104799371, LOC104799380, LOC104799381, LOC104799398, LOC104799454, LOC104799570,
LOC104799608, LOC104799642, LOC104799757, LOC104799878, LOC104799930, LOC104799959, LOC104800021, LOC104800058, LOC104800150, LOC104800164, LOC104800392, LOC104800444, LOC104800455, LOC104800537, LOC104800556, LOC104800560, LOC104800563, LOC104800667, LOC104800714, LOC104800716, LOC104800734, LOC104800751, LOC104800752, LOC104800833, LOC104800928,
LOC104800929, LOC104800951, LOC104801036, LOC104801092, LOC104801106, LOC104801194, LOC104801221, LOC104801229, LOC104801233, LOC104801328, LOC104801401, LOC104801402, LOC104801449, LOC104801450, LOC104801461, LOC104801564, LOC104801673, LOC104801685, LOC104801688, LOC104801693, LOC104801751, LOC104801887, LOC104802081, LOC104802134, LOC104802142,
LOC104802230, LOC104802488, LOC104802526, LOC104802529, LOC104802531, LOC104802543, LOC104802742, LOC104802748, LOC104802777, LOC104802778, LOC104802919, LOC104803114, LOC104803137, LOC104803163, LOC104803164, LOC104803173, LOC104803174, LOC104803175, LOC104803176, LOC104803177, LOC104803178, LOC104803180, LOC104803426, LOC104803474, LOC104803481,
LOC104803482, LOC104803530, LOC104803547, LOC104803621, LOC104803638, LOC104803640, LOC104803693, LOC104803736, LOC104803773, LOC104803781, LOC104803895, LOC104803899, LOC104804067, LOC104804080, LOC104804201, LOC104804316, LOC104804448, LOC104804453, LOC104804525, LOC104804621, LOC104804627, LOC104804696, LOC104804747, LOC104804763, LOC104804764,
LOC104804884, LOC104805035, LOC104805071, LOC104805120, LOC104805223, LOC104805325, LOC104805334, LOC104805365, LOC104805436, LOC104805563, LOC104805601, LOC104805627, LOC104805662, LOC104805801, LOC104805828, LOC104805878, LOC104805963, LOC104806002, LOC104806003, LOC104806092, LOC104806117, LOC104806169, LOC104806220, LOC104806259, LOC104806284,
LOC104806285, LOC104806327, LOC104806328, LOC104806391, LOC104806398, LOC104806480, LOC104806830, LOC104807018, LOC104807165, LOC104807170, LOC104807222, LOC104807402, LOC104807465, LOC104807716, LOC104807816, LOC104808018, LOC104808120, LOC104808153, LOC104808314, LOC104808322, LOC104808323, LOC104808391, LOC104808469, LOC104808500, LOC104808665,
LOC104808716, LOC104808737, LOC104808788, LOC104808805, LOC104808835, LOC104808841, LOC104808842, LOC104808848, LOC104808959, LOC104809009, LOC104809042, LOC104809087, LOC104809092, LOC104809237, LOC104809253, LOC104809258, LOC104809274, LOC104809446, LOC104809483, LOC104809725, LOC104809804, LOC104809894, LOC104809992, LOC104810034, LOC104810117,
LOC104810335, LOC104810356, LOC104810418, LOC104810465, LOC104810490, LOC104810492, LOC104810509, LOC104810552, LOC104810553, LOC104810767, LOC104810805, LOC104810890, LOC104810900, LOC104810997, LOC104811053, LOC104811071, LOC104811143, LOC104811171, LOC104811183, LOC104811550, LOC104811554, LOC104811604, LOC104811619, LOC104811746, LOC104811778,
LOC104811810, LOC104811884, LOC104811885, LOC104811907, LOC104811927, LOC104811938, LOC104811981, LOC104811990, LOC104812100, LOC104812142, LOC104812144, LOC104812182, LOC104812195, LOC104812202, LOC104812208, LOC104812295, LOC104812309, LOC104812385, LOC104812548, LOC104812629, LOC104812641, LOC104812722, LOC104812763, LOC104812770, LOC104812779,
LOC104812892, LOC104812997, LOC104813035, LOC104813339, LOC104813358, LOC104813455, LOC104813532, LOC104813533, LOC104813628, LOC104813659, LOC104813665, LOC104813698, LOC104813707, LOC104813847, LOC104813871, LOC104813885, LOC104813904, LOC104813907, LOC104813929, LOC104814171, LOC104814194, LOC104814280, LOC104814563, LOC104814569, LOC104814575,
LOC104814587, LOC104814623, LOC104814818, LOC104814821, LOC104814879, LOC104814915, LOC104814936, LOC104814937, LOC104815060, LOC104815104, LOC104815232, LOC104815310, LOC104815347, LOC104815348, LOC104815357, LOC104815403, LOC104815409, LOC104815426, LOC104815456, LOC104815555, LOC104815624, LOC104815632, LOC104815633, LOC104815698, LOC104815778,
LOC104815801, LOC104815883, LOC104815889, LOC104815891, LOC104816054, LOC104816151, LOC104816552, LOC104816558, LOC104816592, LOC104816813, LOC104816831, LOC104816834, LOC104816835, LOC104816970, LOC104817045, LOC104817129, LOC104817161, LOC104817217, LOC104817246, LOC104817276, LOC104817321, LOC104817353, LOC104817414, LOC104817904, LOC104817980,
LOC104817993, LOC104818066, LOC104818081, LOC104818129, LOC104818177, LOC104818292, LOC104818335, LOC104818466, LOC104818662, LOC104818766, LOC104818797, LOC104818853, LOC104818907, LOC104818923, LOC104819152, LOC104819291, LOC104819304, LOC104819461, LOC104819862, LOC104819897, LOC104819910, LOC104819960, LOC104820088, LOC104820141, LOC104820170,
LOC104820205, LOC104820273, LOC104820303, LOC104820317, LOC104820367, LOC104820466, LOC104820504, LOC104820507, LOC104820551, LOC104820564, LOC104820763, LOC104820797, LOC104820889, LOC104820909, LOC104820941, LOC104821030, LOC104821047, LOC104821053, LOC104821324, LOC104821373, LOC104821378, LOC104821553, LOC104821554, LOC104821555, LOC104821597,
LOC104821615, LOC104821732, LOC104821796, LOC104821860, LOC104821983, LOC104822002, LOC104822145, LOC104822177, LOC104822200, LOC104822228, LOC104822572, LOC104822609, LOC104822625, LOC104822661, LOC104822662, LOC104822813, LOC104822848, LOC104822935, LOC104822964, LOC104823330, LOC104823362, LOC104823431, LOC104823467, LOC104823470, LOC104823500,
LOC104823554, LOC104823603, LOC104823666, LOC104823681, LOC104823793, LOC104823818, LOC104823939, LOC104824042, LOC104824052, LOC104824163, LOC104824469, LOC104824573, LOC104824574, LOC104824652, LOC104824697, LOC104824705, LOC104824707, LOC104824708, LOC104824709, LOC104824719, LOC104824759, LOC104824760, LOC104824780, LOC104824842, LOC104824908,
LOC104825032, LOC104825046, LOC104825074, LOC104825102, LOC104825167, LOC104825225, LOC104825241, LOC104825295, LOC104825312, LOC104825318, LOC104825346, LOC104825378, LOC104825440, LOC104825503, LOC104825504, LOC104825591, LOC104825638, LOC104825658, LOC104825670, LOC104825709, LOC104825710, LOC104825741, LOC104825771, LOC104825849, LOC104825968,
LOC104826070, LOC104826208, LOC104826274, LOC104826299, LOC104826301, LOC104826307, LOC104826312, LOC104826318, LOC104826351, LOC104826433, LOC104826606, LOC104826623, LOC104826641, LOC104826813, LOC104826859, LOC104827000, LOC104827001, LOC104827045, LOC104827068, LOC104827117, LOC104827192, LOC104827218, LOC104827233, LOC104827257, LOC104827262,
LOC104827315, LOC104827376, LOC104827441, LOC104827473, LOC104827610, LOC104827679, LOC104827718, TRNAA-AGC, TRNAA-CGC, TRNAC-GCA, TRNAE-CUC, TRNAM-CAU, TRNAP-AGG, TRNAP-CGG, TRNAP-UGG, TRNAT-AGU, TRNAT-UGU

Product: probable WRKY transcription factor 59
